Bostr.28625s0062 targets
Boechera stricta, PlantRegMap

Method: promoter motif matches that lie in conserved elements or pass the FunTFBS conservation filter

Targets with a functional binding site (FunTFBS) (68):
Bostr.0556s0367 Bostr.0568s0141 Bostr.0568s0260 Bostr.10089s0033 Bostr.11793s0032 Bostr.12659s0015 Bostr.12659s0113 Bostr.12659s0333 Bostr.12659s0334 Bostr.13129s0011 Bostr.13129s0303 Bostr.13158s0103 Bostr.13404s0062 Bostr.13671s0209 Bostr.13671s0478 Bostr.1460s0151 Bostr.15697s0244 Bostr.18351s0418 Bostr.18351s0421 Bostr.19424s0120 Bostr.19424s0257 Bostr.19424s0905 Bostr.19424s0955 Bostr.19427s0015 Bostr.19427s0047
Bostr.19427s0061 Bostr.2021s0002 Bostr.20903s0121 Bostr.2128s0078 Bostr.22157s0022 Bostr.23794s0024 Bostr.23794s0237 Bostr.23794s0320 Bostr.23794s0681 Bostr.23794s0855 Bostr.25219s0421 Bostr.25219s0422 Bostr.2570s0057 Bostr.25993s0229 Bostr.25993s0273 Bostr.25993s0328 Bostr.25993s0547 Bostr.26675s0035 Bostr.26675s0332 Bostr.26833s0549 Bostr.27895s0098 Bostr.27991s0100 Bostr.28625s0163 Bostr.29514s0061 Bostr.30057s0025
Bostr.30275s0023 Bostr.30275s0447 Bostr.4824s0004 Bostr.5022s0068 Bostr.6769s0006 Bostr.7128s0641 Bostr.7200s0090 Bostr.7365s0054 Bostr.7365s0072 Bostr.7867s0467 Bostr.7867s0601 Bostr.7867s0959 Bostr.7867s1362 Bostr.7867s1450 Bostr.7867s1576 Bostr.7867s1581 Bostr.7903s0130 Bostr.9638s0046

Targets with a motif in a conserved element (216):
Bostr.30057s0083, Bostr.3359s0090, Bostr.7867s0512, Bostr.10040s0059, Bostr.23997s0009, Bostr.26527s0278, Bostr.20505s0140, Bostr.23794s0157, Bostr.0568s0411, Bostr.19424s0077, Bostr.3359s0044, Bostr.29044s0095, Bostr.10273s0285, Bostr.23794s0211, Bostr.3148s0202, Bostr.26833s0435, Bostr.3279s0008, Bostr.2902s0148, Bostr.0568s0451, Bostr.23794s0761, Bostr.13129s0446, Bostr.18351s0260, Bostr.13158s0314, Bostr.12659s0263, Bostr.20055s0043,
Bostr.1460s0163, Bostr.12659s0204, Bostr.26675s0366, Bostr.12659s0078, Bostr.2983s0211, Bostr.23794s0113, Bostr.0568s0149, Bostr.19424s0537, Bostr.23794s0184, Bostr.23794s0598, Bostr.15697s0307, Bostr.9345s0046, Bostr.13129s0448, Bostr.30275s0151, Bostr.18351s0379, Bostr.0697s0016, Bostr.25542s0110, Bostr.5763s0085, Bostr.20055s0051, Bostr.18351s0092, Bostr.7903s0009, Bostr.15654s0005, Bostr.23794s0734, Bostr.1040s0047, Bostr.13129s0511,
Bostr.6251s0144, Bostr.26833s0718, Bostr.11793s0066, Bostr.7867s0661, Bostr.26833s0153, Bostr.25993s0114, Bostr.3288s0083, Bostr.30275s0257, Bostr.29268s0012, Bostr.2902s0400, Bostr.13671s0121, Bostr.10273s0360, Bostr.0556s0375, Bostr.26675s0352, Bostr.18351s0195, Bostr.6864s0036, Bostr.25570s0016, Bostr.26833s0650, Bostr.3751s0003, Bostr.26527s0336, Bostr.20903s0171, Bostr.0556s0101, Bostr.19424s0705, Bostr.2983s0049, Bostr.12659s0079,
Bostr.25542s0017, Bostr.7867s1095, Bostr.28625s0091, Bostr.25993s0206, Bostr.13158s0080, Bostr.26527s0459, Bostr.30275s0440, Bostr.19424s1012, Bostr.20055s0065, Bostr.25993s0591, Bostr.25542s0003, Bostr.10064s0072, Bostr.28625s0220, Bostr.22252s0027, Bostr.25993s0142, Bostr.2570s0310, Bostr.18351s0259, Bostr.2983s0205, Bostr.7867s1440, Bostr.25219s0379, Bostr.13129s0332, Bostr.26527s0458, Bostr.30275s0007, Bostr.20129s0289, Bostr.6758s0034,
Bostr.28625s0090, Bostr.22252s0164, Bostr.26527s0138, Bostr.13208s0034, Bostr.10199s0133, Bostr.2902s0357, Bostr.0597s0043, Bostr.12659s0133, Bostr.3148s0048, Bostr.25219s0378, Bostr.7128s0108, Bostr.2392s0001, Bostr.0124s0052, Bostr.19424s0135, Bostr.19424s1057, Bostr.0568s0196, Bostr.7867s1466, Bostr.29044s0089, Bostr.13208s0032, Bostr.5325s0094, Bostr.15697s0022, Bostr.7867s0380, Bostr.28625s0235, Bostr.20129s0051, Bostr.25219s0093,
Bostr.11793s0127, Bostr.24340s0005, Bostr.7867s0564, Bostr.20129s0024, Bostr.26833s0649, Bostr.6758s0017, Bostr.25993s0593, Bostr.20129s0206, Bostr.25993s0230, Bostr.0556s0060, Bostr.30275s0475, Bostr.7365s0015, Bostr.19424s0303, Bostr.25219s0125, Bostr.20505s0141, Bostr.24513s0138, Bostr.20129s0023, Bostr.7867s1587, Bostr.26959s0318, Bostr.7903s0080, Bostr.15774s0104, Bostr.7128s0385, Bostr.30275s0476, Bostr.12659s0328, Bostr.13158s0064,
Bostr.0568s0555, Bostr.2902s0336, Bostr.0556s0718, Bostr.5022s0034, Bostr.23794s0783, Bostr.23794s0039, Bostr.20129s0308, Bostr.7867s1484, Bostr.23794s0597, Bostr.8819s0133, Bostr.2570s0155, Bostr.25993s0494, Bostr.23794s0352, Bostr.13129s0241, Bostr.7867s1157, Bostr.25993s0059, Bostr.23794s0115, Bostr.18351s0196, Bostr.24399s0043, Bostr.29344s0001, Bostr.19424s1003, Bostr.26833s0736, Bostr.15774s0211, Bostr.13208s0033, Bostr.27895s0070,
Bostr.7867s1237, Bostr.0556s0478, Bostr.2902s0118, Bostr.12659s0137, Bostr.12722s0002, Bostr.19424s0925, Bostr.26675s0079, Bostr.15774s0059, Bostr.24513s0083, Bostr.18473s0347, Bostr.27895s0168, Bostr.19424s0255, Bostr.26675s0195, Bostr.13129s0093, Bostr.20129s0237, Bostr.28625s0248, Bostr.5022s0005, Bostr.26527s0192, Bostr.7867s1439, Bostr.5763s0018, Bostr.7128s0593, Bostr.19424s0395, Bostr.10064s0046, Bostr.2902s0062, Bostr.23794s0749,
Bostr.10199s0119, Bostr.19424s0166, Bostr.0124s0196, Bostr.10064s0047, Bostr.19046s0042, Bostr.0568s0017, Bostr.2902s0166, Bostr.0124s0016, Bostr.5022s0036, Bostr.26527s0321, Bostr.26959s0277, Bostr.25542s0026, Bostr.15697s0182, Bostr.2618s0011, Bostr.7867s0859, Bostr.2199s0027
